Organism: Galdieria sulphuraria
Source: MapMan bin assignment (Mercator4 X4, Ensembl Plants 39)

Genes assigned to this bin (1):
- Gasu_00250 (DNA topoisomerase II)

MapMan bin: Cell cycle > interphase > DNA replication > preinitiation > TOP2 DNA topoisomerase
Identifier: 13.2.2.1.6
Parent bin: Cell cycle > interphase > DNA replication > preinitiation
